Pathway: Steroid biosynthesis - Candida orthopsilosis
KEGG pathway cot00100
Organism: Candida orthopsilosis (Eukaryotes > Fungi > Ascomycetes > Pichiomycetes)
Derived from the reference map by orthology, which does not show that the pathway is active here.
Class: Metabolism > Lipid metabolism

Ergocalciferol biosynthesis, FPP => ergosterol/ergocalciferol (module M00102, complete in this genome)
(1) trans,trans-Farnesyl diphosphate => Presqualene diphosphate. 2 trans,trans-Farnesyl diphosphate <=> Diphosphate + Presqualene diphosphate (R00702, EC 2.5.1.21). Catalysed by farnesyl-diphosphate farnesyltransferase: CORT_0C06180.
(2) Presqualene diphosphate => Squalene. Presqualene diphosphate + NADPH + H+ <=> Diphosphate + Squalene + NADP+ (R02872, EC 2.5.1.21). Catalysed by farnesyl-diphosphate farnesyltransferase: CORT_0C06180.
(3) Squalene => (S)-2,3-Epoxysqualene. Squalene + Oxygen + [Reduced NADPH---hemoprotein reductase] <=> (S)-2,3-Epoxysqualene + [Oxidized NADPH---hemoprotein reductase] + H2O (R02874, EC 1.14.14.17). Catalysed by squalene monooxygenase: CORT_0A09800.
(4) (S)-2,3-Epoxysqualene <=> Lanosterol (R03199, EC 5.4.99.7). Catalysed by lanosterol synthase: CORT_0A05450.
(5) Lanosterol => 4,4-Dimethyl-5alpha-cholesta-8,14,24-trien-3beta-ol. Lanosterol + 3 [Reduced NADPH---hemoprotein reductase] + 3 Oxygen <=> 4,4-Dimethyl-5alpha-cholesta-8,14,24-trien-3beta-ol + Formate + 3 [Oxidized NADPH---hemoprotein reductase] + 4 H2O (R05640, EC 1.14.14.154). Catalysed by sterol 14alpha-demethylase: CORT_0E05900.
(6) 4,4-Dimethyl-5alpha-cholesta-8,14,24-trien-3beta-ol => 14-Demethyllanosterol. 14-Demethyllanosterol + NADP+ <=> 4,4-Dimethyl-5alpha-cholesta-8,14,24-trien-3beta-ol + NADPH + H+ (R05639, EC 1.3.1.70). Catalysed by Delta14-sterol reductase: CORT_0C05300.
(7) 14-Demethyllanosterol => 4alpha-Methylzymosterol-4-carboxylate. 14-Demethyllanosterol + 6 Ferrocytochrome b5 + 3 Oxygen + 6 H+ <=> 4alpha-Methylzymosterol-4-carboxylate + 6 Ferricytochrome b5 + 4 H2O (R07509, EC 1.14.18.9). Catalysed by methylsterol monooxygenase: CORT_0A01460, CORT_0E01010.
(8) 4alpha-Methylzymosterol-4-carboxylate => 3-Keto-4-methylzymosterol. 4alpha-Methylzymosterol-4-carboxylate + NADP+ <=> 3-Keto-4-methylzymosterol + NADPH + H+ + CO2 (R07494, EC 1.1.1.170). Catalysed by sterol-4alpha-carboxylate 3-dehydrogenase (decarboxylating): CORT_0E04240.
(9) 3-Keto-4-methylzymosterol => 4alpha-Methylzymosterol. 3-Keto-4-methylzymosterol + NADPH + H+ <=> 4alpha-Methylzymosterol + NADP+ (R07495, EC 1.1.1.270). Catalysed by 3-keto steroid reductase: CORT_0A01630.
(10) 4alpha-Methylzymosterol => 4alpha-Carboxy-5alpha-cholesta-8,24-dien-3beta-ol. 4alpha-Methylzymosterol + 6 Ferrocytochrome b5 + 3 Oxygen + 6 H+ <=> 4alpha-Carboxy-5alpha-cholesta-8,24-dien-3beta-ol + 6 Ferricytochrome b5 + 4 H2O (R12403, EC 1.14.18.9). Catalysed by methylsterol monooxygenase: CORT_0A01460, CORT_0E01010.
(11) 4alpha-Carboxy-5alpha-cholesta-8,24-dien-3beta-ol => Zymosterone. 4alpha-Carboxy-5alpha-cholesta-8,24-dien-3beta-ol + NADP+ <=> Zymosterone + NADPH + H+ + CO2 (R12404, EC 1.1.1.170). Catalysed by sterol-4alpha-carboxylate 3-dehydrogenase (decarboxylating): CORT_0E04240.
(12) Zymosterone => Zymosterol. Zymosterone + NADPH + H+ <=> Zymosterol + NADP+ (R12405, EC 1.1.1.270). Catalysed by 3-keto steroid reductase: CORT_0A01630.
(13) Zymosterol => Fecosterol. S-Adenosyl-L-methionine + Zymosterol <=> S-Adenosyl-L-homocysteine + Fecosterol (R04427, EC 2.1.1.41). Catalysed by sterol 24-C-methyltransferase: CORT_0C04430.
(14) Fecosterol <=> Episterol (R07497). Catalysed by C-8 sterol isomerase: CORT_0B11000, CORT_0D01540.
(15) Episterol => 5-Dehydroepisterol. Episterol + 2 Ferrocytochrome b5 + Oxygen + 2 H+ <=> 5-Dehydroepisterol + 2 Ferricytochrome b5 + 2 H2O (R07491, EC 1.14.19.20). Catalysed by Delta7-sterol 5-desaturase: CORT_0B06770.
(16) 5-Dehydroepisterol => Ergosta-5,7,22,24(28)-tetraen-3beta-ol. 5-Dehydroepisterol + NADPH + H+ + Oxygen <=> Ergosta-5,7,22,24(28)-tetraen-3beta-ol + NADP+ + 2 H2O (R07506, EC 1.14.19.41). Catalysed by sterol 22-desaturase: CORT_0G04140.
(17) Ergosta-5,7,22,24(28)-tetraen-3beta-ol => Ergosterol. Ergosterol + NADP+ <=> Ergosta-5,7,22,24(28)-tetraen-3beta-ol + NADPH + H+ (R05641, EC 1.3.1.71). Catalysed by Delta24(24(1))-sterol reductase: CORT_0D06470.
(18) Ergosterol => Vitamin D2. Ergosterol + hn <=> Vitamin D2 (R03677). Non-enzymatic.

Further reactions
Cycloartenol => 24-Methylidenecycloartanol. Cycloartenol + S-Adenosyl-L-methionine <=> 24-Methylidenecycloartanol + S-Adenosyl-L-homocysteine (R07481, EC 2.1.1.41). Catalysed by sterol 24-C-methyltransferase: CORT_0C04430.
Obtusifoliol => 4alpha-Methyl-5alpha-ergosta-8,14,24(28)-trien-3beta-ol. Obtusifoliol + 3 [Reduced NADPH---hemoprotein reductase] + 3 Oxygen <=> 4alpha-Methyl-5alpha-ergosta-8,14,24(28)-trien-3beta-ol + Formate + 3 [Oxidized NADPH---hemoprotein reductase] + 4 H2O (R05731, EC 1.14.14.154). Catalysed by sterol 14alpha-demethylase: CORT_0E05900.
4alpha-Methyl-5alpha-ergosta-8,14,24(28)-trien-3beta-ol => 4alpha-Methylfecosterol. 4alpha-Methyl-5alpha-ergosta-8,14,24(28)-trien-3beta-ol + NADPH + H+ <=> 4alpha-Methylfecosterol + NADP+ (R07483, EC 1.3.1.70). Catalysed by Delta14-sterol reductase: CORT_0C05300.
Delta7-Avenasterol => 5-Dehydroavenasterol. Delta7-Avenasterol + 2 Ferrocytochrome b5 + Oxygen + 2 H+ <=> 5-Dehydroavenasterol + 2 Ferricytochrome b5 + 2 H2O (R07486, EC 1.14.19.20). Catalysed by Delta7-sterol 5-desaturase: CORT_0B06770.
Lathosterol => 7-Dehydrocholesterol. Lathosterol + 2 Ferrocytochrome b5 + Oxygen + 2 H+ <=> 7-Dehydrocholesterol + 2 Ferricytochrome b5 + 2 H2O (R07215, EC 1.14.19.20). Catalysed by Delta7-sterol 5-desaturase: CORT_0B06770.
Episterol => 5,7,24(28)-Ergostatrienol. Episterol + 2 Ferrocytochrome b5 + Oxygen + 2 H+ <=> 5,7,24(28)-Ergostatrienol + 2 Ferricytochrome b5 + 2 H2O (R07505). Catalysed by Delta7-sterol 5-desaturase: CORT_0B06770.
Lanosterol => 4,4-Dimethyl-5alpha-cholesta-8,14,24-trien-3beta-ol. Lanosterol + 6 Reduced ferredoxin + 6 H+ + 3 Oxygen <=> 4,4-Dimethyl-5alpha-cholesta-8,14,24-trien-3beta-ol + Formate + 6 Oxidized ferredoxin + 4 H2O (R12323, EC 1.14.15.36). Catalysed by sterol 14alpha-demethylase: CORT_0E05900.
Cholesterol <=> Cholesterol ester. Acyl-CoA + Cholesterol <=> CoA + Cholesterol ester (R01461, EC 2.3.1.26). Catalysed by sterol O-acyltransferase: CORT_0C06130.
Cholesterol ester => Cholesterol. Cholesterol ester + H2O <=> Cholesterol + Fatty acid (R01462, EC 3.1.1.13). Catalysed by lysosomal acid lipase/cholesteryl ester hydrolase: CORT_0A12400, CORT_0D01790; TAG lipase / steryl ester hydrolase / phospholipase A2 / LPA acyltransferase: CORT_0D06530.

Modules complete in this genome
Ergocalciferol biosynthesis, FPP => ergosterol/ergocalciferol (M00102)
